One subsystem of KBase model GCF_000389965.1, a genome-scale metabolic model of Actinoplanes sp. N902-109: 9 reactions and 16 genes.
The model file names no subsystems; reactions are grouped by the subsystem or pathway that their identifiers have in BiGG, VMH, KEGG or MetaCyc, so a group may be only a fragment of its pathway.

- Phosphate + Oxaloacetate + H+ ⇌ H2O + CO2 + Phosphoenolpyruvate in the cytosol. phosphate:oxaloacetate carboxy-lyase (adding phosphate;phosphoenolpyruvate-forming) (EC 4.1.1.31), encoded by L083_RS05295.
- ATP + Phosphate + Pyruvate ⇌ PPi + AMP + Phosphoenolpyruvate + 2 H+ in the cytosol. ATP:pyruvate,phosphate phosphotransferase (EC 2.7.9.1), encoded by L083_RS16845.
- 2 Cytochrome c3+ + L-Lactate ⇌ Pyruvate + 2 H+ + 2 Cytochrome c2+ in the cytosol. (S)-Lactate:ferricytochrome-c 2-oxidoreductase (EC 1.1.2.3), encoded by L083_RS34465 and L083_RS26465 and L083_RS21295.
- H2O + ATP + Pyruvate → Phosphate + AMP + Phosphoenolpyruvate + 3 H+ in the cytosol. ATP:pyruvate,water phosphotransferase (EC 2.7.9.2), encoded by L083_RS30465 and L083_RS21850.
- Acetyl-CoA + Formate ⇌ CoA + Pyruvate in the cytosol. Acetyl-CoA:formate C-acetyltransferase (EC 2.3.1.54), encoded by L083_RS16835 or L083_RS16830.
- H2O + (R)-S-Lactoylglutathione → GSH + H+ + D-Lactate in the cytosol. (R)-S-Lactoylglutathione hydrolase (EC 3.1.2.6), encoded by L083_RS29285 and L083_RS17800.
- H2O + Acetyl-CoA + Glyoxalate → CoA + H+ + L-Malate in the cytosol. acetyl-CoA:glyoxylate C-acetyltransferase (thioester-hydrolysing, carboxymethyl-forming) (EC 2.3.3.9, 4.1.3.2), encoded by L083_RS29735 and L083_RS24090.
- NAD + L-Malate → NADH + CO2 + Pyruvate in the cytosol. (S)-malate:NAD+ oxidoreductase (decarboxylating) (EC 1.1.1.38, 1.1.1.39), encoded by L083_RS13640.
- NADP + L-Malate → NADPH + CO2 + Pyruvate in the cytosol. (S)-Malate:NADP+ oxidoreductase(oxaloacetate-decarboxylating) (EC 1.1.1.40), encoded by L083_RS32685 and L083_RS34935.

Genes: L083_RS30465, L083_RS21850, L083_RS05295, L083_RS34465, L083_RS26465, L083_RS21295, L083_RS16845, L083_RS13640, L083_RS32685, L083_RS34935, L083_RS29285, L083_RS17800, L083_RS16835, L083_RS16830, L083_RS29735, L083_RS24090

Subsystem: Pyruvate metabolism